# Nitrogen metabolism - Neisseria sicca
KEGG pathway nsc00910
Organism: Neisseria sicca (Prokaryotes > Bacteria > Betaproteobacteria > Neisseria)
The steps and any description are KEGG's general ones. This genome's genes are matched to them by orthology.
Class: Metabolism > Energy metabolism

The biological process of the nitrogen cycle is a complex interplay among different microorganisms catalyzing different reactions, where nitrogen is found in various oxidation states ranging from +5 in nitrate to -3 in ammonia. The core nitrogen cycle involves four reduction pathways and two oxidation pathways. Nitrogen fixation is the process of reducing atmospheric molecular nitrogen to ammonia, a biologically useful reduced form incorporated into amino acids and other vital compounds. The ability of fixing atmospheric nitrogen by the nitrogenase enzyme complex is present in restricted prokaryotes (diazotrophs). The other reduction pathways are assimilatory nitrate reduction and dissimilatory nitrate reduction both for conversion to ammonia, and denitrification. Denitrification is a respiration in which nitrate or nitrite is reduced as a terminal electron acceptor under low oxygen or anoxic conditions, producing gaseous nitrogen compounds (N2, NO and N2O) to the atmosphere. The two oxidation pathways are nitrification and anaerobic ammonium oxidation (anammox). Nitrification is the oxidation of ammonia (NH3) with oxygen into nitrite followed by the oxidation of nitrite into nitrate. The first step is performed by ammonia-oxidizing microorganisms (e.g., Nitrosomonas and Nitrosococcus) and the second step by nitrite-oxidizing microorganisms (e.g., Nitrobacter). Anammox is a biochemical process of oxidizing ammonium (NH4+) into dinitrogen gas (N2) using nitrite as an electron acceptor. It occurs in the anammoxosome, a membrane bound compartment inside the cytoplasm, of anammox bacteria (e.g., Planctomycetes).

Denitrification, nitrate => nitrogen (module M00529, partly present)
Step 1: Nitrate <=> Nitrite. Nitrite + Acceptor + H2O <=> Nitrate + Reduced acceptor (R00798, EC 1.7.99.-). Catalysed by nitrate reductase / nitrite oxidoreductase, alpha subunit: J7445_00335; nitrate reductase / nitrite oxidoreductase, beta subunit: narH (J7445_00415); nitrate reductase gamma subunit: narI (J7445_00405).
Step 2: Nitrite => Nitric oxide. Nitric oxide + H2O + Ferricytochrome c <=> Nitrite + Ferrocytochrome c + H+ (R00783, EC 1.7.2.1). Catalysed by nitrite reductase (NO-forming): nirK (J7445_06135). Alternatively: Nitric oxide + H2O + Oxidized azurin <=> Nitrite + Reduced azurin + H+ (R00785, EC 1.7.2.1). Catalysed by nitrite reductase (NO-forming): nirK.
Step 3: Nitric oxide => Nitrous oxide. 2 Nitric oxide + 2 Ferrocytochrome c + 2 H+ <=> Nitrous oxide + 2 Ferricytochrome c + H2O (R00294, EC 1.7.2.5). Catalysed by nitric oxide reductase subunit B: J7445_06130.
Step 4: Nitrous oxide => Nitrogen. Nitrogen + 2 Ferricytochrome c + H2O <=> Nitrous oxide + 2 Ferrocytochrome c + 2 H+ (R02804, EC 1.7.2.4). Catalysed by nitrous-oxide reductase: nosZ (J7445_06730).

Further reactions
- Nitrate => Nitrite. Nitrate + Hydroquinone <=> Nitrite + Quinone + H2O (R09497, EC 1.7.5.1). Catalysed by nitrate reductase / nitrite oxidoreductase, alpha subunit: J7445_00335; nitrate reductase / nitrite oxidoreductase, beta subunit: narH; nitrate reductase gamma subunit: narI.
- Ammonia => L-Glutamine. ATP + L-Glutamate + Ammonia <=> ADP + Orthophosphate + L-Glutamine (R00253, EC 6.3.1.2). Catalysed by glutamine synthetase: glnA (J7445_01010).
- L-Glutamate <=> Ammonia. L-Glutamate + NAD+ + H2O <=> 2-Oxoglutarate + Ammonia + NADH + H+ (R00243, EC 1.4.1.2). Catalysed by glutamate dehydrogenase: J7445_07400.
- L-Glutamate <=> Ammonia. L-Glutamate + NADP+ + H2O <=> 2-Oxoglutarate + Ammonia + NADPH + H+ (R00248, EC 1.4.1.4). Catalysed by glutamate dehydrogenase (NADP+): gdhA (J7445_07670).
- CO2 => HCO3-. HCO3- + H+ <=> CO2 + H2O (R10092, EC 4.2.1.1). Catalysed by carbonic anhydrase: J7445_01500, J7445_10270; carbonic anhydrase: J7445_05125.
- 2-Nitropropane => Nitrite. Ethylnitronate + Oxygen + Reduced FMN <=> Acetaldehyde + Nitrite + FMN + H2O (R00025, EC 1.13.12.16). Catalysed by nitronate monooxygenase: J7445_02340, J7445_10355.

Other genes on the map
- J7445_00385: NarK family nitrate\/nitrite MFS transporter [K02575]
- J7445_00390: NarK\/NasA family nitrate transporter [K02575]
